Organism: Desulfocicer vacuolatum DSM 3385. Proteins placed by automatic annotation (unreviewed entries).

Sub-pathway: L-tryptophan from chorismate
Step 2 of 5: anthranilate phosphoribosyltransferase (EC 2.4.2.18). Genes: trpD (SAMN02746065_10836, A0A1W2BEN7)
  N-(5-phospho-beta-D-ribosyl)anthranilate + diphosphate = 5-phospho-alpha-D-ribose 1-diphosphate + anthranilate [RHEA:11768]
Step 4 of 5: indole-3-glycerol-phosphate synthase (EC 4.1.1.48); phosphoribosylanthranilate isomerase (EC 5.3.1.24). Genes: trpC (SAMN02746065_10837, A0A1W2BEE0)
  1-(2-carboxyphenylamino)-1-deoxy-D-ribulose 5-phosphate + H(+) = (1S,2R)-1-C-(indol-3-yl)glycerol 3-phosphate + CO2 + H2O [RHEA:23476]
  N-(5-phospho-beta-D-ribosyl)anthranilate = 1-(2-carboxyphenylamino)-1-deoxy-D-ribulose 5-phosphate [RHEA:21540]
Step 5 of 5: tryptophan synthase (EC 4.2.1.20). Genes: trpB (SAMN02746065_107103, A0A1W2B8D0), trpA (SAMN02746065_107104, A0A1W2B8T2), trpB (SAMN02746065_1425, A0A1W2ES60)
  (1S,2R)-1-C-(indol-3-yl)glycerol 3-phosphate + L-serine = D-glyceraldehyde 3-phosphate + L-tryptophan + H2O [RHEA:10532]

Pathway: L-tryptophan biosynthesis (amino-acid biosynthesis) in Desulfocicer vacuolatum DSM 3385.
